RNA biosynthesis > RNA polymerase II-dependent transcription > transcription initiation > SNAP snRNA transcription factor complex > component SNAPC4
Lactuca sativa, MapMan bin assignment (PLAZA 5.0)

Identifier: 15.3.3.7.3
Parent bin: RNA biosynthesis > RNA polymerase II-dependent transcription > transcription initiation > SNAP snRNA transcription factor complex

Genes assigned to this bin (1):
- Lsat_1_v5_gn_8_145621
